Purine biosynthesis in Chloracidobacterium thermophilum B

Genome GCF_000226295.1 (Acidobacteriota); 16 of 20 orthologous groups present.

- PurF, Glutamine phosphoribosylpyrophosphate amidotransferase (COG0034; EC 2.4.2.14): CABTHER_RS03065 (WP_014099112.1, 468 aa)
- PurD, Phosphoribosylamine-glycine ligase (COG0151; EC 6.3.4.13): CABTHER_RS02120 (WP_014098926.1, 427 aa)
- PurN, Folate-dependent phosphoribosylglycinamide formyltransferase (COG0299; EC 2.1.2.2): CABTHER_RS01825 (WP_014098867.1, 212 aa)
- PurL1, Phosphoribosylformylglycinamidine (FGAM) synthase, synthetase domain (COG0046; EC 6.3.5.3): CABTHER_RS10970 (WP_014100711.1, 766 aa)
- PurL2, Phosphoribosylformylglycinamidine (FGAM) synthase, glutamine amidotransferase domain (COG0047; EC 6.3.5.3): CABTHER_RS00445 (WP_014098604.1, 245 aa)
- PurS, Phosphoribosylformylglycinamidine (FGAM) synthase, PurS subunit (COG1828; EC 6.3.5.3): CABTHER_RS08050 (WP_014100125.1, 80 aa)
- PurM, Phosphoribosylaminoimidazole (AIR) synthetase (COG0150; EC 6.3.3.1): CABTHER_RS04155 (WP_014099337.1, 341 aa)
- PurK, Phosphoribosylaminoimidazole carboxylase (NCAIR synthetase) (COG0026; EC 6.3.4.18): CABTHER_RS14485 (WP_014101424.1, 379 aa)
- PurE, Phosphoribosylcarboxyaminoimidazole (NCAIR) mutase (COG0041; EC 5.4.99.18): CABTHER_RS11910 (WP_014100902.1, 167 aa)
- PurC, Phosphoribosylaminoimidazole-succinocarboxamide (SAICAR) synthase (COG0152; EC 6.3.2.6): CABTHER_RS08770 (WP_014100272.1, 306 aa)
- PurB, Adenylosuccinate lyase (COG0015; EC 4.3.2.2): CABTHER_RS06175 (WP_014099748.1, 459 aa)
- PurH, Phosphoribosylaminoimidazolecarboxamide formyltransferase (AICAR transformylase) (COG0138; EC 2.1.2.3): CABTHER_RS02560 (WP_014099012.1, 527 aa)
- PurA, Adenylosuccinate synthase (COG0104; EC 6.3.4.4): CABTHER_RS11945 (WP_014100909.1, 433 aa)
- GuaB, IMP dehydrogenase/GMP reductase (COG0516; EC 1.1.1.205): CABTHER_RS01565 (WP_014098820.1, 492 aa)
- GuaA1, GMP synthase, glutamine amidotransferase domain (COG0518; EC 6.3.5.2): CABTHER_RS04175 (WP_014099341.1, 355 aa), CABTHER_RS06940 (WP_041569124.1, 513 aa)
- GuaA2, GMP synthase, PP-ATPase domain/subunit (COG0519; EC 6.3.5.2): CABTHER_RS06940 (WP_041569124.1, 513 aa)
Not found in this genome: PurT (COG0027), PurU (COG0788), PurP (COG1759), PurO (COG3363)
